IMP biosynthesis via de novo pathway in Gossypium gossypioides

Class: Purine metabolism. Proteins placed by automatic annotation (unreviewed entries).

Sub-pathway: 5-amino-1-(5-phospho-D-ribosyl)imidazole from N(2)-formyl-N(1)-(5-phospho-D-ribosyl)glycinamide
Step 1 of 2: phosphoribosylformylglycinamidine synthase (EC 6.3.5.3). Genes: Gogos_009420 (A0A7J9CF08)
  N(2)-formyl-N(1)-(5-phospho-beta-D-ribosyl)glycinamide + L-glutamine + ATP + H2O = 2-formamido-N(1)-(5-O-phospho-beta-D-ribosyl)acetamidine + L-glutamate + ADP + phosphate + H(+) [RHEA:17129]
Step 2 of 2: phosphoribosylformylglycinamidine cyclo-ligase (EC 6.3.3.1). Genes: Gogos_014635 (A0A7J9BZ55)
  2-formamido-N(1)-(5-O-phospho-beta-D-ribosyl)acetamidine + ATP = 5-amino-1-(5-phospho-beta-D-ribosyl)imidazole + ADP + phosphate + H(+) [RHEA:23032]

Sub-pathway: 5-amino-1-(5-phospho-D-ribosyl)imidazole-4-carboxylate from 5-amino-1-(5-phospho-D-ribosyl)imidazole (carboxylase route)
Step 1 of 1: phosphoribosylaminoimidazole carboxylase (EC 4.1.1.21). Genes: Gogos_000340 (A0A7J9CSE9)
  5-amino-1-(5-phospho-D-ribosyl)imidazole-4-carboxylate + H(+) = 5-amino-1-(5-phospho-beta-D-ribosyl)imidazole + CO2 [RHEA:10792]

Sub-pathway: 5-amino-1-(5-phospho-D-ribosyl)imidazole-4-carboxamide from 5-amino-1-(5-phospho-D-ribosyl)imidazole-4-carboxylate
Step 1 of 2: phosphoribosylaminoimidazolesuccinocarboxamide synthase (EC 6.3.2.6). Genes: Gogos_008502 (A0A7J9CCQ8)
  5-amino-1-(5-phospho-D-ribosyl)imidazole-4-carboxylate + L-aspartate + ATP = (2S)-2-[5-amino-1-(5-phospho-beta-D-ribosyl)imidazole-4-carboxamido]succinate + ADP + phosphate + 2 H(+) [RHEA:22628]
Step 2 of 2: adenylosuccinate lyase (EC 4.3.2.2). Genes: Gogos_001996 (A0A7J9CQ04)
  N(6)-(1,2-dicarboxyethyl)-AMP = fumarate + AMP [RHEA:16853]
  (2S)-2-[5-amino-1-(5-phospho-beta-D-ribosyl)imidazole-4-carboxamido]succinate = 5-amino-1-(5-phospho-beta-D-ribosyl)imidazole-4-carboxamide + fumarate [RHEA:23920]

Sub-pathway: N(1)-(5-phospho-D-ribosyl)glycinamide from 5-phospho-alpha-D-ribose 1-diphosphate
Step 1 of 2: amidophosphoribosyltransferase (EC 2.4.2.14). Genes: Gogos_017170 (A0A7J9B9V4), Gogos_012423 (A0A7J9BSK4), Gogos_005816 (A0A7J9C3W5)
  5-phospho-beta-D-ribosylamine + L-glutamate + diphosphate = 5-phospho-alpha-D-ribose 1-diphosphate + L-glutamine + H2O [RHEA:14905]
Step 2 of 2: phosphoribosylamine--glycine ligase (EC 6.3.4.13). Genes: Gogos_005891 (A0A7J9C444)
  5-phospho-beta-D-ribosylamine + glycine + ATP = N(1)-(5-phospho-beta-D-ribosyl)glycinamide + ADP + phosphate + H(+) [RHEA:17453]
